Organism: Rubneribacter badeniensis. Proteins placed by automatic annotation (unreviewed entries).

Member: triose-phosphate isomerase (EC 5.3.1.1). Genes: tpiA (C2L80_01000, A0A2K2U860)
  D-glyceraldehyde 3-phosphate = dihydroxyacetone phosphate [RHEA:18585]

Pathway: gluconeogenesis (carbohydrate biosynthesis) in Rubneribacter badeniensis.
